Lipoprotein biosynthesis (N-acyl transfer) in Chondromyces apiculatus DSM 436

Class: Protein modification. Proteins placed by automatic annotation (unreviewed entries).

Member: apolipoprotein N-acyltransferase (EC 2.3.1.269). Genes: lnt (CAP_6595, A0A017T1H8), lnt (CAP_7078, A0A017T1M8)
  N-terminal S-1,2-diacyl-sn-glyceryl-L-cysteinyl-[lipoprotein] + a glycerophospholipid = N-acyl-S-1,2-diacyl-sn-glyceryl-L-cysteinyl-[lipoprotein] + a 2-acyl-sn-glycero-3-phospholipid + H(+) [RHEA:48228]
